Organism: Litorivita pollutaquae. Proteins placed by automatic annotation (unreviewed entries).

Sub-pathway: glutaryl-CoA from L-lysine
Step 6 of 6: dihydrolipoyllysine-residue succinyltransferase (EC 2.3.1.61). Genes: DI396_06955 (A0A2V4MMA5)
  N(6)-[(R)-dihydrolipoyl]-L-lysyl-[protein] + succinyl-CoA = N(6)-[(R)-S(8)-succinyldihydrolipoyl]-L-lysyl-[protein] + CoA [RHEA:15213]

Pathway: L-lysine degradation via saccharopine pathway (amino-acid degradation) in Litorivita pollutaquae.
